# RNA biosynthesis > RNA polymerase II-dependent transcription > transcription co-activation

Organism: Capsicum annuum
Source: MapMan bin assignment (PLAZA 5.0)

RNA biosynthesis > RNA polymerase II-dependent transcription > transcription co-activation > TAF module shared with SAGA/TFIId complexes (9):
- CAN.G199.61
- CAN.G825.9
- CAN.G337.48
- CAN.G492.25
- CAN.G566.59
- CAN.G397.34
- CAN.G786.39
- CAN.G862.29
- CAN.G825.10

RNA biosynthesis > RNA polymerase II-dependent transcription > transcription co-activation > TFIId complex (14):
- CAN.G1054.28
- CAN.G1144.22
- CAN.G1164.25
- CAN.G1671.5
- CAN.G1802.3
- CAN.G193.6
- CAN.G245.1
- CAN.G282.67
- CAN.G359.8
- CAN.G416.31
- CAN.G438.113
- CAN.G584.7
- CAN.G624.19
- CAN.G900.39

RNA biosynthesis > RNA polymerase II-dependent transcription > transcription co-activation > SAGA complex (23):
- CAN.G1008.22
- CAN.G1089.2
- CAN.G1095.10
- CAN.G1164.25
- CAN.G1282.2
- CAN.G1290.1
- CAN.G1300.5
- CAN.G1382.5
- CAN.G147.1
- CAN.G148.8
- CAN.G1671.12
- CAN.G1671.13
- CAN.G1743.7
- CAN.G273.18
- CAN.G3291.1
- CAN.G449.26
- CAN.G473.27
- CAN.G484.5
- CAN.G521.11
- CAN.G584.7
- CAN.G606.46
- CAN.G645.9
- CAN.G805.5

RNA biosynthesis > RNA polymerase II-dependent transcription > transcription co-activation > MEDIATOR complex (61):
- CAN.G1006.16
- CAN.G1010.1
- CAN.G1143.30
- CAN.G1164.6
- CAN.G1164.7
- CAN.G1170.2
- CAN.G1175.8
- CAN.G1237.22
- CAN.G1237.43
- CAN.G1237.46
- CAN.G1248.23
- CAN.G1258.5
- CAN.G1263.12
- CAN.G128.85
- CAN.G1289.8
- CAN.G1312.12
- CAN.G134.96
- CAN.G134.97
- CAN.G1341.3
- CAN.G138.7
- CAN.G1435.13
- CAN.G1618.6
- CAN.G162.113
- CAN.G1631.10
- CAN.G176.23
- CAN.G1774.14
- CAN.G181.42
- CAN.G186.25
- CAN.G186.26
- CAN.G195.30
- CAN.G1963.4
- CAN.G1963.7
- CAN.G2.30
- CAN.G2.31
- CAN.G206.55
- CAN.G219.4
- CAN.G2532.1
- CAN.G297.9
- CAN.G299.3
- CAN.G311.28
- CAN.G377.10
- CAN.G438.123
- CAN.G45.11
- CAN.G481.1
- CAN.G525.45
- CAN.G575.108
- CAN.G584.55
- CAN.G6.3
- CAN.G674.44
- CAN.G675.25
- CAN.G706.26
- CAN.G78.79
- CAN.G790.12
- CAN.G844.2
- CAN.G857.16
- CAN.G874.13
- CAN.G874.43
- CAN.G925.3
- CAN.G960.68
- CAN.G962.7
- CAN.G99.5

Identifier: 15.3.4
Parent bin: RNA biosynthesis > RNA polymerase II-dependent transcription
Child terms with annotated genes: RNA biosynthesis > RNA polymerase II-dependent transcription > transcription co-activation > TAF module shared with SAGA/TFIId complexes (9); RNA biosynthesis > RNA polymerase II-dependent transcription > transcription co-activation > TFIId complex (14); RNA biosynthesis > RNA polymerase II-dependent transcription > transcription co-activation > SAGA complex (23); RNA biosynthesis > RNA polymerase II-dependent transcription > transcription co-activation > MEDIATOR complex (61)
